Chromatin organisation > post-translational histone modification > histone phosphorylation > protein kinase (Haspin)
Carica papaya, MapMan bin assignment (PLAZA 5.0)

Identifier: 12.3.5.3
Parent bin: Chromatin organisation > post-translational histone modification > histone phosphorylation

Genes assigned to this bin (1):
- Cpa.g.sc48.218
